Organism: Musa acuminata
Source: PlantRegMap (part 9 of 10)
Method: promoter scan with the factor's binding motif, no further support

Genes with the motif in their promoter, continued:
GSMUA_Achr11G15350_001, GSMUA_Achr9G21100_001, GSMUA_Achr1G01670_001, GSMUA_Achr9G18050_001, GSMUA_Achr2G21040_001, GSMUA_Achr9G22050_001, GSMUA_Achr8G08130_001, GSMUA_Achr1G02080_001, GSMUA_Achr6G27440_001, GSMUA_Achr1G02690_001, GSMUA_Achr7G15190_001, GSMUA_Achr3G06680_001, GSMUA_Achr3G17490_001, GSMUA_Achr2G10400_001, GSMUA_Achr11G09020_001, GSMUA_Achr1G12112_001, GSMUA_Achr5G00650_001, GSMUA_Achr9G14280_001, GSMUA_Achr2G22390_001, GSMUA_Achr3G08440_001, GSMUA_AchrUn_randomG13650_001, GSMUA_Achr11G05340_001, GSMUA_Achr11G19530_001, GSMUA_Achr1G13835_001, GSMUA_Achr11G04870_001,
GSMUA_Achr7G23060_001, GSMUA_Achr8G19640_001, GSMUA_AchrUn_randomG07710_001, GSMUA_Achr4G27570_001, GSMUA_Achr2G22470_001, GSMUA_Achr8G08010_001, GSMUA_Achr10G21770_001, GSMUA_Achr6G25550_001, GSMUA_Achr3G00900_001, GSMUA_Achr3G25490_001, GSMUA_Achr10G25820_001, GSMUA_Achr10G23840_001, GSMUA_Achr6G12740_001, GSMUA_Achr11G12380_001, GSMUA_Achr1G24510_001, GSMUA_Achr7G18010_001, GSMUA_Achr1G16360_001, GSMUA_Achr1G24290_001, GSMUA_Achr8G06840_001, GSMUA_Achr3G18430_001, GSMUA_Achr4G26920_001, GSMUA_Achr6G08720_001, GSMUA_Achr10G07230_001, GSMUA_Achr10G30360_001, GSMUA_Achr3G12110_001,
GSMUA_Achr6G18750_001, GSMUA_Achr10G11490_001, GSMUA_Achr7G23290_001, GSMUA_Achr3G14600_001, GSMUA_Achr8G15090_001, GSMUA_Achr2G19350_001, GSMUA_Achr2G15220_001, GSMUA_Achr11G03390_001, GSMUA_Achr11G22400_001, GSMUA_Achr1G26470_001, GSMUA_Achr10G27080_001, GSMUA_AchrUn_randomG07720_001, GSMUA_Achr2G17190_001, GSMUA_Achr2G22800_001, GSMUA_AchrUn_randomG25210_001, GSMUA_Achr10G01810_001, GSMUA_Achr5G13723_001, GSMUA_Achr8G34390_001, GSMUA_Achr11G03770_001, GSMUA_AchrUn_randomG05622_001, GSMUA_Achr11G17090_001, GSMUA_Achr7G19540_001, GSMUA_Achr3G13730_001, GSMUA_Achr5G10140_001, GSMUA_Achr3G20120_001,
GSMUA_Achr7G12600_001, GSMUA_Achr4G10400_001, GSMUA_Achr7G18340_001, GSMUA_Achr5G29460_001, GSMUA_Achr7G03310_001, GSMUA_Achr3G11220_001, GSMUA_Achr8G18340_001, GSMUA_Achr4G05510_001, GSMUA_Achr11G10570_001, GSMUA_AchrUn_randomG05520_001, GSMUA_Achr4G21700_001, GSMUA_Achr1G20110_001, GSMUA_Achr6G36560_001, GSMUA_Achr6G08090_001, GSMUA_Achr11G05910_001, GSMUA_Achr3G19150_001, GSMUA_Achr2G03010_001, GSMUA_Achr5G11400_001, GSMUA_Achr2G22780_001, GSMUA_Achr9G22290_001, GSMUA_Achr5G26040_001, GSMUA_Achr6G05840_001, GSMUA_Achr6G21830_001, GSMUA_Achr9G18270_001, GSMUA_Achr3G18440_001,
GSMUA_Achr9G18620_001, GSMUA_Achr11G11040_001, GSMUA_Achr6G02090_001, GSMUA_Achr9G07510_001, GSMUA_Achr9G27642_001, GSMUA_Achr2G16170_001, GSMUA_Achr11G26660_001, GSMUA_Achr2G18380_001, GSMUA_Achr6G36310_001, GSMUA_Achr3G12880_001, GSMUA_Achr6G35800_001, GSMUA_Achr8G13890_001, GSMUA_AchrUn_randomG14690_001, GSMUA_Achr7G18580_001, GSMUA_AchrUn_randomG04500_001, GSMUA_Achr10G01930_001, GSMUA_Achr5G23940_001, GSMUA_Achr10G05540_001, GSMUA_Achr7G23170_001, GSMUA_Achr7G04140_001, GSMUA_Achr8G01820_001, GSMUA_Achr10G27330_001, GSMUA_Achr6G27980_001, GSMUA_AchrUn_randomG11632_001, GSMUA_Achr7G21310_001,
GSMUA_AchrUn_randomG17510_001, GSMUA_Achr3G26170_001, GSMUA_AchrUn_randomG10060_001, GSMUA_Achr7G22920_001, GSMUA_Achr8G10630_001, GSMUA_Achr11G17350_001, GSMUA_Achr6G08010_001, GSMUA_AchrUn_randomG13490_001, GSMUA_Achr3G21850_001, GSMUA_Achr7G09950_001, GSMUA_Achr5G16240_001, GSMUA_Achr1G23670_001, GSMUA_Achr4G01270_001, GSMUA_Achr4G20850_001, GSMUA_Achr3G15880_001, GSMUA_Achr6G04240_001, GSMUA_Achr3G27520_001, GSMUA_Achr4G15720_001, GSMUA_Achr9G17450_001, GSMUA_Achr6G01150_001, GSMUA_AchrUn_randomG16610_001, GSMUA_Achr3G11380_001, GSMUA_Achr5G11680_001, GSMUA_Achr11G18350_001, GSMUA_Achr11G17950_001,
GSMUA_Achr4G02900_001, GSMUA_Achr3G18480_001, GSMUA_Achr4G30560_001, GSMUA_Achr3G17170_001, GSMUA_Achr8G18250_001, GSMUA_Achr8G11080_001, GSMUA_AchrUn_randomG26700_001, GSMUA_Achr4G32370_001, GSMUA_Achr4G00480_001, GSMUA_Achr9G27850_001, GSMUA_Achr1G27450_001, GSMUA_AchrUn_randomG15540_001, GSMUA_Achr1G25910_001, GSMUA_Achr9G10500_001, GSMUA_Achr8G02470_001, GSMUA_AchrUn_randomG13834_001, GSMUA_Achr5G13652_001, GSMUA_Achr5G21050_001, GSMUA_Achr4G24310_001, GSMUA_Achr8G20730_001, GSMUA_Achr9G08990_001, GSMUA_Achr5G14430_001, GSMUA_Achr3G02370_001, GSMUA_Achr9G28730_001, GSMUA_AchrUn_randomG04302_001,
GSMUA_Achr1G25490_001, GSMUA_Achr4G19130_001, GSMUA_Achr3G02310_001, GSMUA_Achr8G11700_001, GSMUA_Achr11G17880_001, GSMUA_Achr5G20880_001, GSMUA_AchrUn_randomG15620_001, GSMUA_Achr6G30890_001, GSMUA_Achr6G15392_001, GSMUA_Achr6G07530_001, GSMUA_Achr9G25050_001, GSMUA_Achr3G09870_001, GSMUA_AchrUn_randomG08240_001, GSMUA_Achr4G25090_001, GSMUA_Achr1G28270_001, GSMUA_Achr4G10600_001, GSMUA_Achr7G07930_001, GSMUA_Achr10G15230_001, GSMUA_Achr9G09050_001, GSMUA_Achr5G26500_001, GSMUA_Achr11G15890_001, GSMUA_Achr8G07960_001, GSMUA_Achr6G23060_001, GSMUA_Achr10G05390_001, GSMUA_Achr11G17290_001,
GSMUA_Achr11G22650_001, GSMUA_Achr1G21240_001, GSMUA_Achr8G24350_001, GSMUA_Achr3G24110_001, GSMUA_Achr9G18850_001, GSMUA_Achr6G17110_001, GSMUA_Achr8G03990_001, GSMUA_Achr7G20220_001, GSMUA_Achr3G14470_001, GSMUA_Achr10G08270_001, GSMUA_Achr2G10430_001, GSMUA_Achr1G15420_001, GSMUA_Achr11G04090_001, GSMUA_Achr9G09370_001, GSMUA_Achr6G23580_001, GSMUA_Achr1G11930_001, GSMUA_AchrUn_randomG03000_001, GSMUA_Achr8G14050_001, GSMUA_AchrUn_randomG09740_001, GSMUA_Achr5G20520_001, GSMUA_Achr2G17460_001, GSMUA_AchrUn_randomG11240_001, GSMUA_Achr8G00350_001, GSMUA_Achr3G21020_001, GSMUA_Achr7G16460_001,
GSMUA_Achr8G10500_001, GSMUA_Achr8G34080_001, GSMUA_Achr9G00350_001, GSMUA_Achr8G01530_001, GSMUA_Achr3G29430_001, GSMUA_Achr11G21820_001, GSMUA_Achr6G12500_001, GSMUA_Achr8G17720_001, GSMUA_Achr9G14920_001, GSMUA_Achr6G10210_001, GSMUA_AchrUn_randomG25360_001, GSMUA_AchrUn_randomG18790_001, GSMUA_Achr11G02850_001, GSMUA_Achr1G28320_001, GSMUA_Achr3G14290_001, GSMUA_Achr3G20900_001, GSMUA_Achr3G05440_001, GSMUA_Achr9G28350_001, GSMUA_Achr4G11250_001, GSMUA_Achr8G32370_001, GSMUA_Achr2G15670_001, GSMUA_Achr11G20470_001, GSMUA_Achr5G06650_001, GSMUA_Achr11G15640_001, GSMUA_Achr6G03930_001,
GSMUA_AchrUn_randomG00150_001, GSMUA_Achr3G13230_001, GSMUA_Achr10G18840_001, GSMUA_Achr9G16280_001, GSMUA_Achr7G24430_001, GSMUA_Achr3G20450_001, GSMUA_Achr5G04670_001, GSMUA_Achr1G09380_001, GSMUA_Achr1G17990_001, GSMUA_Achr1G02740_001, GSMUA_Achr3G20200_001, GSMUA_Achr6G07100_001, GSMUA_Achr7G20210_001, GSMUA_Achr3G18220_001, GSMUA_Achr5G12790_001, GSMUA_Achr10G29160_001, GSMUA_Achr5G15270_001, GSMUA_Achr7G12710_001, GSMUA_Achr4G05850_001, GSMUA_Achr4G05270_001, GSMUA_Achr11G07130_001, GSMUA_Achr8G18960_001, GSMUA_Achr10G30330_001, GSMUA_Achr8G30680_001, GSMUA_Achr3G27470_001,
GSMUA_Achr2G00630_001, GSMUA_AchrUn_randomG10470_001, GSMUA_Achr1G17300_001, GSMUA_Achr10G18150_001, GSMUA_Achr11G01740_001, GSMUA_Achr8G21070_001, GSMUA_Achr1G16160_001, GSMUA_Achr1G27310_001, GSMUA_Achr8G06740_001, GSMUA_Achr7G15100_001, GSMUA_Achr5G12992_001, GSMUA_Achr1G25440_001, GSMUA_Achr4G24070_001, GSMUA_Achr1G07310_001, GSMUA_Achr1G00560_001, GSMUA_Achr2G02800_001, GSMUA_Achr8G17780_001, GSMUA_Achr11G16120_001, GSMUA_Achr7G02070_001, GSMUA_Achr9G21030_001, GSMUA_AchrUn_randomG17370_001, GSMUA_Achr9G15110_001, GSMUA_Achr2G02510_001, GSMUA_Achr7G13210_001, GSMUA_Achr6G08450_001,
GSMUA_Achr9G24410_001, GSMUA_Achr3G23560_001, GSMUA_Achr1G23020_001, GSMUA_Achr4G22300_001, GSMUA_Achr4G13530_001, GSMUA_Achr2G18650_001, GSMUA_AchrUn_randomG28570_001, GSMUA_Achr3G04190_001, GSMUA_Achr4G13600_001, GSMUA_Achr5G03730_001, GSMUA_Achr6G18930_001, GSMUA_Achr9G03130_001, GSMUA_Achr5G11770_001, GSMUA_Achr1G02530_001, GSMUA_Achr4G13130_001, GSMUA_Achr1G09750_001, GSMUA_AchrUn_randomG01860_001, GSMUA_Achr4G26050_001, GSMUA_Achr4G24710_001, GSMUA_Achr10G16010_001, GSMUA_Achr4G25260_001, GSMUA_AchrUn_randomG25590_001, GSMUA_Achr9G23100_001, GSMUA_Achr3G19410_001, GSMUA_Achr2G10560_001,
GSMUA_Achr6G16220_001, GSMUA_Achr4G29200_001, GSMUA_Achr10G29230_001, GSMUA_AchrUn_randomG16700_001, GSMUA_Achr5G26800_001, GSMUA_Achr2G20670_001, GSMUA_Achr3G11550_001, GSMUA_Achr1G16930_001, GSMUA_Achr7G05990_001, GSMUA_Achr10G17730_001, GSMUA_Achr7G08370_001, GSMUA_Achr5G28850_001, GSMUA_AchrUn_randomG25450_001, GSMUA_Achr8G00430_001, GSMUA_Achr10G26682_001, GSMUA_Achr3G14350_001, GSMUA_Achr1G21940_001, GSMUA_Achr7G21010_001, GSMUA_Achr5G17790_001, GSMUA_Achr2G05620_001, GSMUA_Achr9G30040_001, GSMUA_Achr3G15450_001, GSMUA_Achr10G03750_001, GSMUA_Achr2G08020_001, GSMUA_Achr9G18780_001,
GSMUA_Achr11G14590_001, GSMUA_Achr2G08580_001, GSMUA_Achr10G01720_001, GSMUA_AchrUn_randomG27400_001, GSMUA_Achr10G26140_001, GSMUA_Achr4G06340_001, GSMUA_Achr2G23000_001, GSMUA_Achr6G03580_001, GSMUA_Achr11G21830_001, GSMUA_Achr3G14730_001, GSMUA_Achr8G28540_001, GSMUA_Achr1G11750_001, GSMUA_Achr6G20210_001, GSMUA_Achr3G18170_001, GSMUA_Achr11G11220_001, GSMUA_Achr8G01740_001, GSMUA_Achr8G27550_001, GSMUA_Achr11G05680_001, GSMUA_Achr9G20730_001, GSMUA_Achr5G17700_001, GSMUA_Achr9G14740_001, GSMUA_Achr4G15980_001, GSMUA_Achr4G13760_001, GSMUA_Achr1G01500_001, GSMUA_Achr9G02830_001,
GSMUA_Achr4G05060_001, GSMUA_AchrUn_randomG04730_001, GSMUA_Achr4G32270_001, GSMUA_Achr4G33630_001, GSMUA_Achr8G23130_001, GSMUA_Achr3G11760_001, GSMUA_AchrUn_randomG08952_001, GSMUA_Achr3G00320_001, GSMUA_Achr11G18270_001, GSMUA_Achr3G14680_001, GSMUA_Achr4G21122_001, GSMUA_Achr10G06210_001, GSMUA_Achr5G25140_001, GSMUA_Achr8G03300_001, GSMUA_Achr3G00530_001, GSMUA_AchrUn_randomG08550_001, GSMUA_Achr4G12820_001, GSMUA_Achr5G06640_001, GSMUA_Achr8G10470_001, GSMUA_Achr2G12340_001, GSMUA_Achr8G10820_001, GSMUA_Achr8G00230_001, GSMUA_Achr9G23320_001, GSMUA_Achr3G02080_001, GSMUA_Achr9G01850_001,
GSMUA_Achr7G19640_001, GSMUA_AchrUn_randomG22010_001, GSMUA_AchrUn_randomG19410_001, GSMUA_Achr6G33550_001, GSMUA_Achr10G22190_001, GSMUA_Achr5G01340_001, GSMUA_Achr4G25840_001, GSMUA_Achr11G06100_001, GSMUA_Achr1G03370_001, GSMUA_Achr11G18700_001, GSMUA_Achr5G14570_001, GSMUA_Achr3G25770_001, GSMUA_Achr10G03880_001, GSMUA_Achr3G31950_001, GSMUA_Achr9G07140_001, GSMUA_Achr10G00450_001, GSMUA_Achr4G08030_001, GSMUA_Achr6G30120_001, GSMUA_Achr8G06620_001, GSMUA_Achr4G04580_001, GSMUA_Achr6G09070_001, GSMUA_Achr10G15050_001, GSMUA_Achr6G10460_001, GSMUA_AchrUn_randomG13170_001, GSMUA_Achr3G22190_001,
GSMUA_Achr6G36510_001, GSMUA_AchrUn_randomG17050_001, GSMUA_Achr4G17880_001, GSMUA_Achr4G22350_001, GSMUA_Achr11G25390_001, GSMUA_Achr7G08110_001, GSMUA_Achr4G12970_001, GSMUA_Achr11G07750_001, GSMUA_Achr6G17040_001, GSMUA_Achr4G19410_001, GSMUA_Achr9G21930_001, GSMUA_Achr6G08700_001, GSMUA_Achr6G02600_001, GSMUA_Achr10G06550_001, GSMUA_Achr11G13130_001, GSMUA_Achr1G08940_001, GSMUA_Achr9G12410_001, GSMUA_Achr7G12010_001, GSMUA_Achr10G09690_001, GSMUA_Achr5G29010_001, GSMUA_Achr2G16550_001, GSMUA_Achr8G30370_001, GSMUA_AchrUn_randomG23750_001, GSMUA_Achr3G26650_001, GSMUA_Achr7G25280_001,
GSMUA_Achr1G23880_001, GSMUA_Achr3G01770_001, GSMUA_AchrUn_randomG18090_001, GSMUA_Achr1G16640_001, GSMUA_Achr2G21080_001, GSMUA_Achr5G29350_001, GSMUA_Achr8G26080_001, GSMUA_Achr9G17350_001, GSMUA_Achr8G14310_001, GSMUA_Achr9G01480_001, GSMUA_Achr3G24140_001, GSMUA_Achr5G28820_001, GSMUA_Achr1G13790_001, GSMUA_Achr1G27320_001, GSMUA_Achr6G32100_001, GSMUA_Achr2G06070_001, GSMUA_Achr7G08920_001, GSMUA_Achr11G00230_001, GSMUA_Achr10G04720_001, GSMUA_Achr9G09360_001, GSMUA_AchrUn_randomG13840_001, GSMUA_Achr5G27110_001, GSMUA_Achr11G20960_001, GSMUA_Achr8G07482_001, GSMUA_Achr11G26760_001,
GSMUA_Achr11G10690_001, GSMUA_Achr6G12510_001, GSMUA_Achr3G04950_001, GSMUA_AchrUn_randomG07790_001, GSMUA_Achr11G22630_001, GSMUA_Achr3G24570_001, GSMUA_Achr8G09730_001, GSMUA_Achr3G21440_001, GSMUA_Achr10G21690_001, GSMUA_Achr7G23960_001, GSMUA_Achr8G34240_001, GSMUA_Achr10G29126_001, GSMUA_Achr1G21870_001, GSMUA_AchrUn_randomG28050_001, GSMUA_Achr9G00240_001, GSMUA_Achr10G22360_001, GSMUA_Achr11G12420_001, GSMUA_Achr2G04580_001, GSMUA_Achr1G03680_001, GSMUA_AchrUn_randomG07750_001, GSMUA_Achr10G19790_001, GSMUA_Achr5G13560_001, GSMUA_Achr8G30500_001, GSMUA_Achr2G21550_001, GSMUA_Achr4G18100_001,
GSMUA_Achr5G03050_001, GSMUA_Achr2G12552_001, GSMUA_Achr10G07220_001, GSMUA_Achr6G20570_001, GSMUA_Achr7G10740_001, GSMUA_Achr6G21610_001, GSMUA_Achr8G15490_001, GSMUA_Achr6G06100_001, GSMUA_Achr9G04280_001, GSMUA_Achr10G31330_001, GSMUA_Achr10G20700_001, GSMUA_Achr3G23270_001, GSMUA_Achr4G33130_001, GSMUA_AchrUn_randomG28160_001, GSMUA_Achr9G29640_001, GSMUA_Achr5G19770_001, GSMUA_Achr4G17330_001, GSMUA_Achr1G21960_001, GSMUA_Achr9G03250_001, GSMUA_Achr4G26840_001, GSMUA_Achr11G18742_001, GSMUA_Achr5G08770_001, GSMUA_Achr1G04030_001, GSMUA_Achr11G17730_001, GSMUA_Achr3G01110_001,
GSMUA_Achr5G25230_001, GSMUA_Achr4G01110_001, GSMUA_Achr6G28110_001, GSMUA_Achr10G25710_001, GSMUA_Achr9G12490_001, GSMUA_Achr6G02550_001, GSMUA_Achr6G03370_001, GSMUA_Achr6G04040_001, GSMUA_Achr7G02680_001, GSMUA_Achr7G03960_001, GSMUA_Achr3G17060_001, GSMUA_Achr8G32340_001, GSMUA_AchrUn_randomG26970_001, GSMUA_Achr7G17780_001, GSMUA_Achr6G22040_001, GSMUA_Achr5G21590_001, GSMUA_Achr6G02820_001, GSMUA_Achr1G00290_001, GSMUA_Achr4G23160_001, GSMUA_AchrUn_randomG11390_001, GSMUA_Achr3G00990_001, GSMUA_Achr11G24830_001, GSMUA_Achr3G29970_001, GSMUA_Achr6G12350_001, GSMUA_AchrUn_randomG05160_001,
GSMUA_AchrUn_randomG13830_001, GSMUA_Achr11G15390_001, GSMUA_Achr8G20350_001, GSMUA_Achr5G13370_001, GSMUA_Achr6G22090_001, GSMUA_Achr3G29590_001, GSMUA_Achr11G11190_001, GSMUA_Achr11G12500_001, GSMUA_Achr11G22280_001, GSMUA_Achr10G05720_001, GSMUA_Achr6G03750_001, GSMUA_Achr8G02350_001, GSMUA_Achr7G17660_001, GSMUA_Achr9G19290_001, GSMUA_Achr9G30320_001, GSMUA_Achr9G02450_001, GSMUA_Achr1G14570_001, GSMUA_Achr10G13160_001, GSMUA_Achr5G06220_001, GSMUA_Achr8G11590_001, GSMUA_AchrUn_randomG24490_001, GSMUA_Achr6G29850_001, GSMUA_Achr4G18890_001, GSMUA_Achr3G07570_001, GSMUA_Achr9G24520_001,
GSMUA_Achr2G18450_001, GSMUA_Achr4G11270_001, GSMUA_AchrUn_randomG24730_001, GSMUA_Achr4G13480_001, GSMUA_Achr5G02160_001, GSMUA_Achr4G27160_001, GSMUA_Achr11G21910_001, GSMUA_Achr2G07490_001, GSMUA_Achr5G23170_001, GSMUA_Achr4G26420_001, GSMUA_Achr3G25090_001, GSMUA_Achr11G22250_001, GSMUA_Achr6G01240_001, GSMUA_Achr4G08040_001, GSMUA_Achr4G17390_001, GSMUA_Achr4G22980_001, GSMUA_Achr4G32590_001, GSMUA_Achr8G32320_001, GSMUA_Achr10G31380_001, GSMUA_Achr6G19430_001, GSMUA_Achr3G11910_001, GSMUA_Achr8G30420_001, GSMUA_Achr10G12880_001, GSMUA_Achr9G07890_001, GSMUA_Achr4G11780_001,
GSMUA_Achr9G30480_001, GSMUA_Achr9G12320_001, GSMUA_Achr6G31460_001, GSMUA_AchrUn_randomG15760_001, GSMUA_AchrUn_randomG00130_001, GSMUA_Achr3G27430_001, GSMUA_Achr6G23660_001, GSMUA_Achr8G22610_001, GSMUA_Achr9G17430_001, GSMUA_Achr8G04320_001, GSMUA_Achr2G07950_001, GSMUA_Achr9G11410_001, GSMUA_AchrUn_randomG05220_001, GSMUA_Achr9G24750_001, GSMUA_Achr10G01650_001, GSMUA_Achr1G05890_001, GSMUA_Achr10G00470_001, GSMUA_Achr6G09610_001, GSMUA_Achr1G23110_001, GSMUA_Achr8G34030_001, GSMUA_Achr11G03150_001, GSMUA_Achr5G23120_001, GSMUA_Achr2G01150_001, GSMUA_Achr9G25500_001, GSMUA_Achr1G24040_001,
GSMUA_Achr10G27420_001, GSMUA_Achr5G21500_001, GSMUA_Achr8G18200_001, GSMUA_Achr4G15860_001, GSMUA_AchrUn_randomG01840_001, GSMUA_Achr1G18663_001, GSMUA_Achr8G10640_001, GSMUA_Achr9G19080_001, GSMUA_Achr3G22700_001, GSMUA_Achr5G02750_001, GSMUA_Achr7G06370_001, GSMUA_Achr3G21250_001, GSMUA_Achr9G12340_001, GSMUA_Achr8G19990_001, GSMUA_Achr6G21250_001, GSMUA_AchrUn_randomG18560_001, GSMUA_Achr1G11200_001, GSMUA_Achr7G11410_001, GSMUA_Achr4G23410_001, GSMUA_AchrUn_randomG04440_001, GSMUA_Achr9G30000_001, GSMUA_Achr11G26370_001, GSMUA_Achr5G16140_001, GSMUA_Achr3G07800_001, GSMUA_Achr9G07930_001,
GSMUA_Achr5G11880_001, GSMUA_Achr6G20840_001, GSMUA_Achr6G06570_001, GSMUA_Achr6G22550_001, GSMUA_Achr4G00320_001, GSMUA_Achr7G04840_001, GSMUA_Achr3G27060_001, GSMUA_Achr10G26560_001, GSMUA_Achr9G09590_001, GSMUA_Achr8G23000_001, GSMUA_Achr8G33780_001, GSMUA_Achr1G01980_001, GSMUA_Achr4G21940_001, GSMUA_Achr1G08680_001, GSMUA_Achr4G12540_001, GSMUA_Achr1G09670_001, GSMUA_Achr5G12420_001, GSMUA_Achr6G08830_001, GSMUA_Achr4G03410_001, GSMUA_Achr4G20830_001, GSMUA_Achr4G19320_001, GSMUA_Achr6G15290_001, GSMUA_Achr2G14460_001, GSMUA_AchrUn_randomG08140_001, GSMUA_Achr1G07460_001,
GSMUA_Achr5G01280_001, GSMUA_AchrUn_randomG09500_001, GSMUA_Achr5G16770_001, GSMUA_Achr5G04210_001, GSMUA_Achr6G02130_001, GSMUA_Achr2G20280_001, GSMUA_Achr10G17810_001, GSMUA_Achr9G17110_001, GSMUA_Achr10G09100_001, GSMUA_Achr11G13690_001, GSMUA_Achr4G12040_001, GSMUA_Achr4G14030_001, GSMUA_Achr6G03530_001, GSMUA_Achr8G20230_001, GSMUA_Achr3G24670_001, GSMUA_Achr3G22640_001, GSMUA_Achr5G06870_001, GSMUA_Achr8G00950_001, GSMUA_Achr7G14560_001, GSMUA_Achr10G30900_001, GSMUA_Achr6G29900_001, GSMUA_Achr9G08460_001, GSMUA_Achr2G01650_001, GSMUA_Achr5G14640_001, GSMUA_Achr7G25020_001,
GSMUA_Achr6G31310_001, GSMUA_Achr2G12820_001, GSMUA_Achr11G08590_001, GSMUA_Achr1G08990_001, GSMUA_Achr6G09030_001, GSMUA_AchrUn_randomG06820_001, GSMUA_Achr2G19000_001, GSMUA_Achr11G10340_001, GSMUA_Achr4G07580_001, GSMUA_AchrUn_randomG20700_001, GSMUA_AchrUn_randomG12770_001, GSMUA_Achr6G27900_001, GSMUA_Achr7G01490_001, GSMUA_Achr1G04160_001, GSMUA_Achr3G17620_001, GSMUA_Achr6G28940_001, GSMUA_Achr4G03210_001, GSMUA_Achr6G30660_001, GSMUA_Achr2G22770_001, GSMUA_Achr3G05030_001, GSMUA_Achr11G10940_001, GSMUA_Achr9G25580_001, GSMUA_Achr11G15480_001, GSMUA_Achr9G18860_001, GSMUA_AchrUn_randomG09430_001,
GSMUA_Achr2G21860_001, GSMUA_Achr8G00130_001, GSMUA_Achr8G24320_001, GSMUA_Achr9G25120_001, GSMUA_Achr3G30980_001, GSMUA_Achr9G16460_001, GSMUA_Achr7G11230_001, GSMUA_Achr1G19630_001, GSMUA_Achr4G14210_001, GSMUA_Achr10G15120_001, GSMUA_Achr6G16860_001, GSMUA_Achr3G28300_001, GSMUA_Achr2G13920_001, GSMUA_Achr10G11930_001, GSMUA_Achr4G05370_001, GSMUA_Achr5G27680_001, GSMUA_Achr8G05480_001, GSMUA_Achr9G08860_001, GSMUA_Achr8G00630_001, GSMUA_Achr10G10230_001, GSMUA_Achr2G00370_001, GSMUA_Achr9G05820_001, GSMUA_Achr6G35060_001, GSMUA_Achr6G29550_001, GSMUA_Achr10G28920_001,
GSMUA_Achr3G13140_001, GSMUA_Achr6G35070_001, GSMUA_Achr1G17070_001, GSMUA_Achr9G06100_001, GSMUA_AchrUn_randomG27830_001, GSMUA_Achr2G14650_001, GSMUA_AchrUn_randomG06960_001, GSMUA_Achr3G13570_001, GSMUA_Achr7G17260_001, GSMUA_Achr2G15440_001, GSMUA_Achr5G24670_001, GSMUA_Achr6G08580_001, GSMUA_Achr9G01710_001, GSMUA_Achr8G30620_001, GSMUA_Achr6G30600_001, GSMUA_Achr3G21140_001, GSMUA_Achr9G13310_001, GSMUA_Achr9G04920_001, GSMUA_Achr9G11330_001, GSMUA_Achr11G04580_001, GSMUA_Achr4G00500_001, GSMUA_Achr7G11780_001, GSMUA_Achr8G01030_001, GSMUA_AchrUn_randomG10820_001, GSMUA_Achr6G13230_001,
GSMUA_Achr11G06770_001, GSMUA_Achr10G08260_001, GSMUA_Achr11G26720_001, GSMUA_Achr6G06682_001, GSMUA_AchrUn_randomG18930_001, GSMUA_Achr8G25970_001, GSMUA_Achr3G09500_001, GSMUA_Achr8G27490_001, GSMUA_Achr4G02280_001, GSMUA_Achr11G08190_001, GSMUA_Achr8G02740_001, GSMUA_Achr6G25700_001, GSMUA_AchrUn_randomG25410_001, GSMUA_Achr3G23860_001, GSMUA_Achr5G28510_001, GSMUA_Achr3G07470_001, GSMUA_AchrUn_randomG09020_001, GSMUA_Achr11G13060_001, GSMUA_Achr7G17550_001, GSMUA_Achr11G19300_001, GSMUA_Achr4G06300_001, GSMUA_Achr5G23580_001, GSMUA_Achr3G02640_001, GSMUA_Achr4G23620_001, GSMUA_Achr8G05400_001,
GSMUA_Achr9G20880_001, GSMUA_Achr6G24200_001, GSMUA_Achr6G26410_001, GSMUA_Achr9G24570_001, GSMUA_Achr7G21230_001, GSMUA_Achr3G02390_001, GSMUA_Achr7G06030_001, GSMUA_Achr4G14600_001, GSMUA_Achr8G21430_001, GSMUA_Achr5G15220_001, GSMUA_Achr10G21390_001, GSMUA_Achr3G00070_001, GSMUA_Achr5G27772_001, GSMUA_Achr6G09290_001, GSMUA_Achr10G14560_001, GSMUA_Achr6G33050_001, GSMUA_AchrUn_randomG03770_001, GSMUA_Achr2G22500_001, GSMUA_Achr1G16210_001, GSMUA_Achr7G03410_001, GSMUA_Achr7G24200_001, GSMUA_Achr11G08780_001, GSMUA_Achr6G03130_001, GSMUA_Achr9G09190_001, GSMUA_Achr7G19650_001,
GSMUA_Achr4G20313_001, GSMUA_Achr7G23680_001, GSMUA_Achr2G20050_001, GSMUA_Achr4G29210_001, GSMUA_Achr8G21100_001, GSMUA_Achr2G05060_001, GSMUA_Achr11G07490_001, GSMUA_Achr5G15040_001, GSMUA_Achr11G14170_001, GSMUA_Achr10G12830_001, GSMUA_Achr9G11300_001, GSMUA_Achr7G04950_001, GSMUA_Achr10G16490_001, GSMUA_AchrUn_randomG05920_001, GSMUA_Achr5G02670_001, GSMUA_AchrUn_randomG23850_001, GSMUA_AchrUn_randomG18810_001, GSMUA_Achr10G10642_001, GSMUA_Achr9G28580_001, GSMUA_Achr10G05630_001, GSMUA_Achr7G22310_001, GSMUA_Achr6G30820_001, GSMUA_Achr1G23450_001, GSMUA_Achr8G03710_001, GSMUA_Achr9G27210_001,
GSMUA_Achr1G25700_001, GSMUA_Achr6G15393_001, GSMUA_Achr8G30960_001, GSMUA_Achr6G10180_001, GSMUA_Achr10G26780_001, GSMUA_Achr10G14060_001, GSMUA_Achr6G20010_001, GSMUA_Achr5G14590_001, GSMUA_Achr10G28950_001, GSMUA_Achr3G08690_001, GSMUA_Achr6G29010_001, GSMUA_Achr3G00740_001, GSMUA_Achr2G20120_001, GSMUA_Achr6G01340_001, GSMUA_Achr6G09860_001, GSMUA_Achr6G25630_001, GSMUA_Achr11G01010_001, GSMUA_Achr7G05720_001, GSMUA_Achr5G07720_001, GSMUA_Achr11G16990_001, GSMUA_Achr7G10950_001, GSMUA_Achr2G16400_001, GSMUA_Achr1G24940_001, GSMUA_Achr7G06170_001, GSMUA_Achr1G02820_001,
GSMUA_Achr5G23310_001, GSMUA_Achr11G11760_001, GSMUA_Achr2G09110_001, GSMUA_Achr9G08760_001, GSMUA_Achr5G22080_001, GSMUA_Achr6G26370_001, GSMUA_Achr9G20770_001, GSMUA_Achr2G18560_001, GSMUA_Achr4G07140_001, GSMUA_Achr9G24790_001, GSMUA_Achr10G06190_001, GSMUA_Achr9G28280_001, GSMUA_Achr1G26190_001, GSMUA_AchrUn_randomG00270_001, GSMUA_Achr1G16910_001, GSMUA_Achr9G16880_001, GSMUA_Achr2G08810_001, GSMUA_Achr11G24090_001, GSMUA_Achr4G11090_001, GSMUA_AchrUn_randomG04410_001, GSMUA_Achr1G23260_001, GSMUA_Achr4G26450_001, GSMUA_Achr3G19770_001, GSMUA_Achr3G31630_001, GSMUA_Achr9G30580_001,
GSMUA_Achr11G21750_001, GSMUA_Achr6G08150_001, GSMUA_Achr6G36490_001, GSMUA_Achr11G18410_001, GSMUA_AchrUn_randomG05510_001, GSMUA_Achr3G18570_001, GSMUA_Achr9G01370_001, GSMUA_Achr9G12070_001, GSMUA_Achr9G19560_001, GSMUA_Achr6G14830_001, GSMUA_Achr2G12680_001, GSMUA_Achr4G32400_001, GSMUA_Achr2G11910_001, GSMUA_Achr1G18430_001, GSMUA_Achr10G30250_001, GSMUA_Achr9G19630_001, GSMUA_Achr6G00970_001, GSMUA_Achr5G24040_001, GSMUA_Achr9G26290_001, GSMUA_Achr9G22790_001, GSMUA_Achr6G23870_001, GSMUA_Achr5G18690_001, GSMUA_Achr8G32110_001, GSMUA_Achr3G00620_001, GSMUA_Achr4G06460_001,
GSMUA_Achr11G13520_001, GSMUA_Achr5G09930_001, GSMUA_Achr5G13450_001, GSMUA_Achr4G29560_001, GSMUA_Achr3G19760_001, GSMUA_Achr6G15020_001, GSMUA_Achr10G02770_001, GSMUA_Achr1G13170_001, GSMUA_Achr9G01580_001, GSMUA_Achr11G06640_001, GSMUA_AchrUn_randomG19280_001, GSMUA_Achr11G09490_001, GSMUA_Achr3G24970_001, GSMUA_AchrUn_randomG23660_001, GSMUA_Achr8G15780_001, GSMUA_Achr5G08590_001, GSMUA_Achr6G36360_001, GSMUA_Achr9G07560_001, GSMUA_Achr1G13550_001, GSMUA_Achr2G07870_001, GSMUA_Achr5G09750_001, GSMUA_Achr1G26270_001, GSMUA_Achr10G27600_001, GSMUA_Achr11G13680_001, GSMUA_Achr10G25530_001,
GSMUA_Achr10G09670_001, GSMUA_Achr10G03550_001, GSMUA_Achr11G00770_001, GSMUA_Achr3G13540_001, GSMUA_Achr9G10220_001, GSMUA_Achr4G25010_001, GSMUA_Achr10G15160_001, GSMUA_AchrUn_randomG09410_001, GSMUA_Achr6G36610_001, GSMUA_Achr8G05580_001, GSMUA_Achr2G16910_001, GSMUA_Achr9G09160_001, GSMUA_Achr8G09820_001, GSMUA_Achr9G11940_001, GSMUA_Achr8G15460_001, GSMUA_Achr7G25440_001, GSMUA_Achr6G31710_001, GSMUA_Achr3G31870_001, GSMUA_Achr3G28360_001, GSMUA_Achr1G17540_001, GSMUA_Achr3G16120_001, GSMUA_Achr4G29330_001, GSMUA_Achr1G10080_001, GSMUA_Achr10G02710_001, GSMUA_Achr4G11710_001,
GSMUA_Achr6G17670_001, GSMUA_Achr4G32592_001, GSMUA_Achr6G00750_001, GSMUA_Achr7G20590_001, GSMUA_Achr8G19880_001, GSMUA_Achr3G01560_001, GSMUA_Achr4G06440_001, GSMUA_Achr10G11190_001, GSMUA_Achr3G09820_001, GSMUA_Achr6G04400_001, GSMUA_Achr4G00750_001, GSMUA_Achr8G25440_001, GSMUA_Achr8G25890_001, GSMUA_Achr5G19660_001, GSMUA_Achr10G25800_001, GSMUA_Achr9G16610_001, GSMUA_Achr2G00810_001, GSMUA_Achr5G08080_001, GSMUA_Achr3G20890_001, GSMUA_Achr6G13760_001, GSMUA_Achr4G23340_001, GSMUA_Achr8G19300_001, GSMUA_Achr10G06070_001, GSMUA_Achr6G29620_001, GSMUA_Achr10G29410_001,
GSMUA_Achr9G22680_001, GSMUA_Achr4G08230_001, GSMUA_Achr3G30170_001, GSMUA_Achr2G21150_001, GSMUA_Achr11G24220_001, GSMUA_Achr3G29140_001, GSMUA_Achr4G00780_001, GSMUA_AchrUn_randomG24500_001, GSMUA_Achr9G27700_001, GSMUA_Achr5G18920_001, GSMUA_Achr4G29750_001, GSMUA_Achr8G19770_001, GSMUA_Achr10G04440_001, GSMUA_Achr6G23840_001, GSMUA_Achr11G14090_001, GSMUA_Achr4G12870_001, GSMUA_Achr3G09420_001, GSMUA_Achr6G08240_001, GSMUA_Achr6G10220_001, GSMUA_AchrUn_randomG14020_001, GSMUA_Achr11G19902_001, GSMUA_AchrUn_randomG05250_001, GSMUA_Achr2G07780_001, GSMUA_Achr3G18670_001, GSMUA_Achr9G13590_001,
GSMUA_Achr8G24740_001, GSMUA_Achr6G12560_001, GSMUA_Achr4G12720_001, GSMUA_Achr3G13690_001, GSMUA_Achr3G07133_001, GSMUA_Achr11G09510_001, GSMUA_Achr1G27000_001, GSMUA_Achr3G28370_001, GSMUA_Achr3G32330_001, GSMUA_Achr9G25790_001, GSMUA_Achr6G10730_001, GSMUA_Achr3G23540_001, GSMUA_Achr3G06620_001, GSMUA_Achr11G14220_001, GSMUA_Achr5G19020_001, GSMUA_Achr3G29460_001, GSMUA_Achr5G04420_001, GSMUA_Achr11G00750_001, GSMUA_Achr4G21670_001, GSMUA_Achr1G17820_001, GSMUA_Achr6G05970_001, GSMUA_Achr9G14470_001, GSMUA_Achr5G22650_001, GSMUA_Achr3G09170_001, GSMUA_Achr9G01112_001,
GSMUA_Achr7G12030_001, GSMUA_Achr4G15540_001, GSMUA_Achr8G25550_001, GSMUA_Achr7G00320_001, GSMUA_Achr1G21140_001, GSMUA_Achr7G20430_001, GSMUA_Achr8G32940_001, GSMUA_Achr4G07200_001, GSMUA_Achr1G17960_001, GSMUA_AchrUn_randomG20960_001, GSMUA_AchrUn_randomG10900_001, GSMUA_Achr1G00150_001, GSMUA_Achr5G29000_001, GSMUA_Achr2G07920_001, GSMUA_Achr8G04900_001, GSMUA_Achr8G02890_001, GSMUA_Achr9G30280_001, GSMUA_Achr7G24940_001, GSMUA_Achr3G14070_001, GSMUA_Achr10G23390_001, GSMUA_Achr10G28420_001, GSMUA_Achr3G29780_001, GSMUA_Achr1G05400_001, GSMUA_Achr5G20080_001, GSMUA_Achr3G03710_001,
GSMUA_Achr7G02010_001, GSMUA_Achr5G10650_001, GSMUA_Achr3G18910_001, GSMUA_Achr11G11120_001, GSMUA_AchrUn_randomG14040_001, GSMUA_Achr11G17260_001, GSMUA_Achr1G13810_001, GSMUA_Achr1G05090_001, GSMUA_AchrUn_randomG03840_001, GSMUA_Achr6G28230_001, GSMUA_Achr4G30470_001, GSMUA_Achr10G04970_001, GSMUA_Achr4G11410_001, GSMUA_Achr1G04610_001, GSMUA_Achr5G29490_001, GSMUA_Achr2G13880_001, GSMUA_Achr1G07970_001, GSMUA_Achr6G35970_001, GSMUA_Achr1G18630_001, GSMUA_Achr10G09990_001, GSMUA_Achr9G03120_001, GSMUA_Achr6G13790_001, GSMUA_Achr3G30090_001, GSMUA_Achr8G13050_001, GSMUA_Achr2G06770_001,
GSMUA_Achr2G16130_001, GSMUA_Achr8G14610_001, GSMUA_Achr8G29280_001, GSMUA_Achr8G14790_001, GSMUA_Achr5G22880_001, GSMUA_Achr3G18500_001, GSMUA_Achr5G04990_001, GSMUA_Achr2G11400_001, GSMUA_Achr8G04350_001, GSMUA_Achr5G08100_001, GSMUA_Achr4G22120_001, GSMUA_Achr9G15370_001, GSMUA_Achr9G27020_001, GSMUA_Achr11G11080_001, GSMUA_Achr6G10040_001, GSMUA_Achr7G18040_001, GSMUA_Achr9G22930_001, GSMUA_Achr6G14400_001, GSMUA_Achr11G10850_001, GSMUA_Achr8G00210_001, GSMUA_Achr3G11410_001, GSMUA_Achr4G32200_001, GSMUA_Achr9G18640_001, GSMUA_Achr4G12280_001, GSMUA_Achr9G23340_001,
GSMUA_Achr6G27000_001, GSMUA_AchrUn_randomG27930_001, GSMUA_Achr10G31040_001, GSMUA_Achr11G22520_001, GSMUA_Achr8G21680_001, GSMUA_AchrUn_randomG09990_001, GSMUA_Achr8G27080_001, GSMUA_AchrUn_randomG22880_001, GSMUA_Achr8G06370_001, GSMUA_Achr9G15180_001, GSMUA_Achr6G30250_001, GSMUA_Achr8G19850_001, GSMUA_Achr10G20020_001, GSMUA_Achr8G08080_001, GSMUA_Achr3G04700_001, GSMUA_Achr11G22350_001, GSMUA_Achr1G27140_001, GSMUA_Achr9G18530_001, GSMUA_Achr9G13030_001, GSMUA_Achr5G22330_001, GSMUA_Achr8G04100_001, GSMUA_Achr10G31530_001, GSMUA_Achr11G26650_001, GSMUA_Achr10G29130_001, GSMUA_Achr6G06360_001,
GSMUA_AchrUn_randomG10770_001, GSMUA_Achr1G06560_001, GSMUA_Achr9G04020_001, GSMUA_Achr10G11280_001, GSMUA_Achr4G32650_001, GSMUA_Achr10G26070_001, GSMUA_Achr10G22130_001, GSMUA_Achr6G11080_001, GSMUA_Achr9G21960_001, GSMUA_Achr3G24690_001, GSMUA_Achr10G26660_001, GSMUA_Achr1G23060_001, GSMUA_Achr11G03540_001, GSMUA_AchrUn_randomG11280_001, GSMUA_Achr8G22230_001, GSMUA_Achr9G13330_001, GSMUA_Achr8G16900_001, GSMUA_Achr4G17530_001, GSMUA_Achr1G12270_001, GSMUA_Achr8G21690_001, GSMUA_Achr9G02880_001, GSMUA_Achr9G30810_001, GSMUA_Achr5G21780_001, GSMUA_Achr1G26770_001, GSMUA_Achr3G12990_001,
GSMUA_Achr10G24750_001, GSMUA_Achr3G18340_001, GSMUA_Achr7G04990_001, GSMUA_Achr2G09430_001, GSMUA_Achr7G25570_001, GSMUA_Achr5G01290_001, GSMUA_Achr5G02920_001, GSMUA_Achr8G09380_001, GSMUA_Achr1G22000_001, GSMUA_Achr3G08720_001, GSMUA_Achr6G31080_001, GSMUA_Achr9G28460_001, GSMUA_AchrUn_randomG27090_001, GSMUA_Achr10G26340_001, GSMUA_Achr3G19940_001, GSMUA_Achr8G28900_001, GSMUA_Achr11G13470_001, GSMUA_Achr5G28530_001, GSMUA_Achr5G03210_001, GSMUA_Achr6G23320_001, GSMUA_AchrUn_randomG23940_001, GSMUA_Achr1G16880_001, GSMUA_Achr3G28280_001, GSMUA_Achr2G06280_001, GSMUA_Achr3G19490_001,
GSMUA_AchrUn_randomG04230_001, GSMUA_Achr11G19980_001, GSMUA_Achr1G13180_001, GSMUA_Achr2G09260_001, GSMUA_Achr7G05440_001, GSMUA_Achr7G16150_001, GSMUA_Achr4G23310_001, GSMUA_Achr1G08110_001, GSMUA_Achr5G00660_001, GSMUA_Achr7G00230_001, GSMUA_Achr8G03910_001, GSMUA_Achr5G12690_001, GSMUA_Achr3G09790_001, GSMUA_Achr10G26630_001, GSMUA_Achr2G21360_001, GSMUA_AchrUn_randomG16520_001, GSMUA_Achr5G09860_001, GSMUA_Achr7G01890_001, GSMUA_Achr6G15270_001, GSMUA_Achr1G17100_001, GSMUA_Achr7G12040_001, GSMUA_Achr10G03660_001, GSMUA_Achr5G29440_001, GSMUA_Achr2G22910_001, GSMUA_Achr3G11230_001,
GSMUA_Achr10G01830_001, GSMUA_AchrUn_randomG19090_001, GSMUA_Achr6G00780_001, GSMUA_Achr8G14230_001, GSMUA_Achr11G03800_001, GSMUA_Achr8G18150_001, GSMUA_Achr11G04590_001, GSMUA_Achr2G12590_001, GSMUA_Achr3G04810_001, GSMUA_Achr11G12910_001, GSMUA_Achr7G25960_001, GSMUA_Achr6G11060_001, GSMUA_Achr8G25040_001, GSMUA_Achr10G17550_001, GSMUA_Achr1G24360_001, GSMUA_Achr5G26780_001, GSMUA_Achr8G16870_001, GSMUA_Achr4G16120_001, GSMUA_AchrUn_randomG07000_001, GSMUA_Achr3G27580_001, GSMUA_Achr4G00490_001, GSMUA_Achr6G28040_001, GSMUA_Achr5G28520_001, GSMUA_Achr11G15220_001, GSMUA_Achr1G08830_001,
GSMUA_Achr3G01410_001, GSMUA_Achr7G24350_001, GSMUA_Achr9G09830_001, GSMUA_Achr11G05280_001, GSMUA_Achr8G32830_001, GSMUA_Achr4G09910_001, GSMUA_Achr7G11260_001, GSMUA_AchrUn_randomG04150_001, GSMUA_Achr8G04750_001, GSMUA_Achr2G11640_001, GSMUA_Achr6G01100_001, GSMUA_Achr2G02400_001, GSMUA_Achr4G23480_001, GSMUA_Achr10G07770_001, GSMUA_Achr9G29650_001, GSMUA_Achr6G21390_001, GSMUA_AchrUn_randomG11650_001, GSMUA_Achr5G17850_001, GSMUA_Achr6G09920_001, GSMUA_AchrUn_randomG17390_001, GSMUA_Achr5G25250_001, GSMUA_Achr1G01240_001, GSMUA_Achr10G20130_001, GSMUA_Achr6G26220_001, GSMUA_Achr2G06850_001

Regulon: GSMUA_Achr3G21460_001 targets
